L-histidine biosynthesis in Nitrosomonas stercoris

Class: Amino-acid biosynthesis. Proteins placed by automatic annotation (unreviewed entries).

Sub-pathway: L-histidine from 5-phospho-alpha-D-ribose 1-diphosphate
Step 1 of 9: ATP phosphoribosyltransferase (EC 2.4.2.17). Genes: hisG (Nstercoris_01976, A0A4Y1YRD7)
  1-(5-phospho-beta-D-ribosyl)-ATP + diphosphate = 5-phospho-alpha-D-ribose 1-diphosphate + ATP [RHEA:18473]
Step 2 of 9: phosphoribosyl-ATP diphosphatase (EC 3.6.1.31). Genes: hisE (Nstercoris_01561, A0A4Y1YNB1)
  1-(5-phospho-beta-D-ribosyl)-ATP + H2O = 1-(5-phospho-beta-D-ribosyl)-5'-AMP + diphosphate + H(+) [RHEA:22828]
Step 3 of 9: phosphoribosyl-AMP cyclohydrolase (EC 3.5.4.19); phosphoribosyl-ATP diphosphatase (EC 3.6.1.31). Genes: hisI (Nstercoris_01562, A0A4Y1YNN6)
  1-(5-phospho-beta-D-ribosyl)-5'-AMP + H2O = 1-(5-phospho-beta-D-ribosyl)-5-[(5-phospho-beta-D-ribosylamino)methylideneamino]imidazole-4-carboxamide [RHEA:20049]
  1-(5-phospho-beta-D-ribosyl)-ATP + H2O = 1-(5-phospho-beta-D-ribosyl)-5'-AMP + diphosphate + H(+) [RHEA:22828]
Step 4 of 9: 1-(5-phosphoribosyl)-5-[(5-phosphoribosylamino)methylideneamino]imidazole-4-carboxamide isomerase (EC 5.3.1.16). Genes: hisA (Nstercoris_01564, A0A4Y1YQI6)
  1-(5-phospho-beta-D-ribosyl)-5-[(5-phospho-beta-D-ribosylamino)methylideneamino]imidazole-4-carboxamide = 5-[(5-phospho-1-deoxy-D-ribulos-1-ylimino)methylamino]-1-(5-phospho-beta-D-ribosyl)imidazole-4-carboxamide [RHEA:15469]
Step 5 of 9: imidazole glycerol-phosphate synthase (EC 4.3.2.10). Genes: hisF (Nstercoris_01563, A0A4Y1YMB7)
  5-[(5-phospho-1-deoxy-D-ribulos-1-ylimino)methylamino]-1-(5-phospho-beta-D-ribosyl)imidazole-4-carboxamide + L-glutamine = D-erythro-1-(imidazol-4-yl)glycerol 3-phosphate + 5-amino-1-(5-phospho-beta-D-ribosyl)imidazole-4-carboxamide + L-glutamate + H(+) [RHEA:24793]
Step 6 of 9: imidazoleglycerol-phosphate dehydratase (EC 4.2.1.19). Genes: hisB (Nstercoris_01565, A0A4Y1YMB6)
  D-erythro-1-(imidazol-4-yl)glycerol 3-phosphate = 3-(imidazol-4-yl)-2-oxopropyl phosphate + H2O [RHEA:11040]
Step 7 of 9: histidinol-phosphate transaminase (EC 2.6.1.9). Genes: hisC (Nstercoris_01566, A0A4Y1YQZ1), hisC (Nstercoris_01679, A0A4Y1YR66)
  L-histidinol phosphate + 2-oxoglutarate = 3-(imidazol-4-yl)-2-oxopropyl phosphate + L-glutamate [RHEA:23744]
Step 9 of 9: histidinol dehydrogenase (EC 1.1.1.23). Genes: hisD (Nstercoris_01977, A0A4Y1YNG1)
  L-histidinol + 2 NAD(+) + H2O = L-histidine + 2 NADH + 3 H(+) [RHEA:20641]

Not placed at a step:
Other members. Genes: hisZ (Nstercoris_00223, A0A4Y1YPZ1)
